MapMan bin: Amino acid metabolism > amino acid degradation > branched-chain amino acids > leucine > methylcrotonoyl-CoA carboxylase heterodimer > subunit beta
Species: Cucumis sativus
Database: MapMan bin assignment (MapMan store resource 536)
Identifier: 4.6.7.5.1.2
Parent bin: Amino acid metabolism > amino acid degradation > branched-chain amino acids > leucine > methylcrotonoyl-CoA carboxylase heterodimer

Genes assigned to this bin (1):
- csav3_7g008530
